# Fructose and mannose metabolism - Priestia koreensis
KEGG pathway pks00051
Organism: Priestia koreensis (Prokaryotes > Bacteria > Bacilli > Priestia)
Genes are placed on KEGG's reference pathway by orthology. The organism may not use every step.
Class: Metabolism > Carbohydrate metabolism

GDP-Man biosynthesis, Fru-6P => GDP-Man (module M01000, complete in this genome):
(1) D-Fructose 6-phosphate <=> D-Mannose 6-phosphate. D-Mannose 6-phosphate <=> D-Fructose 6-phosphate (R00772, EC 5.3.1.8). Catalysed by mannose-6-phosphate isomerase: manA (IE339_04290).
(2) D-Mannose 6-phosphate <=> D-Mannose 1-phosphate (R01818, EC 5.4.2.8). Catalysed by mannose-1-phosphate guanylyltransferase / phosphomannomutase: IE339_18905.
(3) D-Mannose 1-phosphate => GDP-mannose. GTP + D-Mannose 1-phosphate <=> Diphosphate + GDP-mannose (R00885, EC 2.7.7.13). Catalysed by mannose-1-phosphate guanylyltransferase / phosphomannomutase: IE339_18905.

Further reactions:
- D-Fructose => D-Fructose 6-phosphate. ATP + D-Fructose <=> ADP + D-Fructose 6-phosphate (R00760, EC 2.7.1.4). Catalysed by fructokinase: IE339_11230.
- D-Fructose 6-phosphate => D-Fructose 1,6-bisphosphate. ATP + D-Fructose 6-phosphate <=> ADP + D-Fructose 1,6-bisphosphate (R00756, EC 2.7.1.11). Catalysed by 6-phosphofructokinase 1: pfkA (IE339_07145).
- D-Fructose 1,6-bisphosphate => D-Fructose 6-phosphate. D-Fructose 1,6-bisphosphate + H2O <=> D-Fructose 6-phosphate + Orthophosphate (R00762, EC 3.1.3.11). Catalysed by fructose-1,6-bisphosphatase II: glpX (IE339_22855).
- D-Fructose 1,6-bisphosphate <=> D-Glyceraldehyde 3-phosphate. D-Fructose 1,6-bisphosphate <=> Glycerone phosphate + D-Glyceraldehyde 3-phosphate (R01068, EC 4.1.2.13). Catalysed by fructose-bisphosphate aldolase, class II: IE339_22870.
- D-Glyceraldehyde 3-phosphate <=> Glycerone phosphate (R01015, EC 5.3.1.1). Catalysed by triosephosphate isomerase (TIM): IE339_21900.
- D-Fructose 1-phosphate <=> Glycerone phosphate + D-Glyceraldehyde (R02568, EC 4.1.2.13). Catalysed by fructose-bisphosphate aldolase, class II: IE339_22870.
- D-Fructose 1-phosphate => D-Fructose 1,6-bisphosphate. ATP + D-Fructose 1-phosphate <=> ADP + D-Fructose 1,6-bisphosphate (R13203, EC 2.7.1.56). Catalysed by 1-phosphofructokinase: pfkB (IE339_08515).
- D-Fructose => D-Fructose 1-phosphate. Protein N(pi)-phospho-L-histidine + D-Fructose <=> Protein histidine + D-Fructose 1-phosphate (R03232, EC 2.7.1.202). Catalysed by fructose PTS system EIIBC or EIIC component: IE339_08520.

Modules complete in this genome:
- GDP-Man biosynthesis, Fru-6P => GDP-Man (M01000)
